MapMan bin: Protein modification > phosphorylation > TKL protein kinase superfamily > protein kinase (L-lectin)
Species: Marchantia polymorpha
Database: MapMan bin assignment (PLAZA 5.0)
Identifier: 18.4.1.19
Parent bin: Protein modification > phosphorylation > TKL protein kinase superfamily

Genes assigned to this bin (20):
- Mapoly0034s0139
- Mapoly0090s0086
- Mapoly0090s0085
- Mapoly4159s0001
- Mapoly0034s0124
- Mapoly0122s0039
- Mapoly0004s0003
- Mapoly0095s0026
- Mapoly0071s0094
- Mapoly0163s0009
- Mapoly0160s0026
- Mapoly0036s0120
- Mapoly0092s0075
- Mapoly0047s0109
- Mapoly0144s0017
- Mapoly0126s0007
- Mapoly0027s0055
- Mapoly0197s0020
- Mapoly0004s0002
- Mapoly0219s0001
